Subunit: MAPK14
Organism: Homo sapiens

Predicted complexes listed under this subunit:
- MAPK14, MAPKAPK3 [hu.MAP2]
- MAPK14, MKNK1, DUSP16, MKNK2 [hu.MAP3]
- HOXC9, MAPKAPK2, MAPK14, MKNK2 [hu.MAP]
- HOXB6, MAPKAPK2, MAPK14, MKNK2 [hu.MAP]
- MAPKAPK2, MAPK14, MKNK1, MKNK2 [hu.MAP]
- HOXB9, MAPKAPK2, MAPK14, MKNK2 [hu.MAP]
- MAPKAPK2, MEF2D, MAPK14, MKNK2 [hu.MAP]
- OBSL1, MAPKAPK2, MAPK14, MKNK2 [hu.MAP]
- MAPKAPK2, KIF22, MAPK14, MKNK2 [hu.MAP]
- MAPKAPK2, MAPK14, DUSP16, MKNK2 [hu.MAP]
- HOXA10, MAPKAPK2, MAPK14, MKNK2 [hu.MAP]
- MAPKAPK2, MAPK14, RHBDF1, MKNK2 [hu.MAP]
- MAPKAPK2, MAPK14, CAMKK2, MKNK2 [hu.MAP]
- RPS6KA5, MAPKAPK2, MAPK14, MKNK2 [hu.MAP]
- CDK13, MAPK14, NSUN5, MTA3 [Havugimana2012]
- MAPK14, RHBDF1, MKNK1, DUSP16, MKNK2 [hu.MAP3]
- RPS6KA5, MAPKAPK2, MAPK14, MKNK1, MKNK2 [hu.MAP2]
- MBP, MAPK1, PAK1, MAPK14, DYRK1B [CFinder, Compleat]
- MAPK14, RHBDF1, DUSP9, MKNK1, DUSP16, MKNK2 [hu.MAP3]
- MAPK14, RNF138, RHBDF1, MKNK1, DUSP16, MKNK2 [hu.MAP3]
- HES1, MAPK14, SIRT1, HES6, HEY2 [Compleat, NetworkBlast]
- MAPK11, MAPK14, MAPKAPK3, MKNK1, DUSP16, MKNK2 [hu.MAP3]
- MAPK11, MAPK14, MAPKAPK3, DUSP9, MKNK1, DUSP16, MKNK2 [hu.MAP3]
- MAPK11, MAPK14, MAPKAPK3, RHBDF1, MKNK1, DUSP16, MKNK2 [hu.MAP3]
- MAP2K6, MAPK11, MAPK14, MAPKAPK3, DUSP10 [Compleat, NetworkBlast]
- PTPN7, CREB5, MEF2C, MAPK7, MEF2D, MAPK14 [Compleat, NetworkBlast]
- PTPN7, MEF2C, MAPK7, MEF2D, MAPK14, NCOA3 [Compleat, NetworkBlast]
- CREB5, MEF2C, MAP2K5, MAPK7, MEF2D, MAPK14 [Compleat, NetworkBlast]
- CTRL, MRPL58, MAPK14, MRPL51, MRPL10, CIZ1 [Compleat, NetworkBlast]
- RPS6KA4, CREB5, MEF2C, MAPK7, MEF2D, MAPK14 [Compleat, NetworkBlast]
- MAP2K6, RAB10, MAPK14, MAPKAPK3, FUBP1, MFSD1 [Compleat, NetworkBlast]
- MAPK11, MAPK14, MAPKAPK3, RNF138, RHBDF1, MKNK1, DUSP16, MKNK2 [hu.MAP3]
- MAP2K4, MAP2K6, MAP2K1, MAPK14, MAPKAPK3, MAP3K4 [Compleat, NetworkBlast]
- MAPK13, HSP90B1, CRAT, MAPK11, MAPK14, MAPKAPK3, MAPKAPK5 [Compleat, NetworkBlast]
- MAP2K4, MAP2K3, MAP2K6, MAPK12, PKN1, MAPK14, MAP3K5, TAOK2, MAP3K4 [Compleat, NetworkBlast]
- MAPK4, MAP2K3, MAP2K6, MAPK12, MAPK14, MAPKAPK5, MAP3K5, ILKAP, TAOK2 [Compleat, NetworkBlast]
- MAPK3, DUSP1, MAP2K3, GNAQ, MAP2K6, MAPK12, PLCB2, MAPK14, MAP3K5, TAOK2 [Compleat, NetworkBlast]
- RPS6KA4, PTPRB, MAPK3, MAPK1, PTPN7, MAP2K2, DUSP3, MAP2K1, MAPK14, MKNK1 [Compleat, NetworkBlast]
- NEFL, MAP2K4, MAP2K3, MAP2K6, MAPK12, MAP3K10, PKN1, MAPK14, TAOK2, MAP3K4 [Compleat, NetworkBlast]
- RPS6KA4, MAPK3, MAPK1, PTPN7, MAP2K2, MAPKAPK2, MAP2K1, HNRNPA0, MAPK14, MKNK1 [Compleat, NetworkBlast]
- RPS6KA4, USP1, MAPK3, MAPK1, MAPK4, PTPN7, MAP2K2, DUSP3, MAP2K1, MAPK14, MAPKAPK5 [Compleat, NetworkBlast]
- MAP2K7, MAPK8, MAPK9, MAP2K4, MAPK14, PAF1, DUSP19, MAP3K5, DUSP22, MAPK8IP3, MAP3K2 [Compleat, NetworkBlast]
- CCL16, RPS6KA4, MAPKAPK2, MAPK11, MAPK14, MAPKAPK3, DUSP7, SLX4IP, DUSP9, TTPAL, MKNK1, CCDC8, MKNK2 [hu.MAP3]
- RPS6KA5, HOXB9, HOXB6, HOXA10, HOXC9, MAPKAPK2, KIF22, MEF2D, MAPK14, RHBDF1, CAMKK2, MKNK1, DUSP16, MKNK2 [hu.MAP]
- MAP2K7, MAPK8, MAP2K4, MAP2K3, MAP2K6, MAPK12, MAPK14, MAP3K5, DUSP22, TAOK2, MAP3K2, MAP3K4 [Compleat, NetworkBlast]
- MAPK13, MAPK3, MAP2K4, MAP2K3, MAP2K6, MAPK12, MAP2K1, MAPK14, MAPKAPK5, MAP3K5, TAOK2, MAP3K4 [Compleat, NetworkBlast]
- MAP2K7, MAPK1, MAPK8, MAP2K4, MAP2K3, MAP2K6, MAPK12, MAP2K1, MAPK14, MAP3K5, DUSP22, MAP3K2, MAP3K4 [Compleat, NetworkBlast]
- MAPK3, MAPK1, DUSP1, MAPK8, MAP2K4, MAP2K3, MAP2K6, MAPK12, MAP2K1, DUSP2, DUSP4, MAPK14, MAP3K5, MAP3K4 [Compleat, NetworkBlast]
- MAP2K7, DUSP1, MAPK8, MAPK9, MAP2K4, MAPK10, MAPK11, MAPK14, MAP3K5, DUSP16, TAOK3, MAPK8IP3, MAP3K2, DUSP10 [Compleat, NetworkBlast]
- MAP2K7, MAPK1, DUSP1, MAPK8, MAPK9, MAP2K4, MAP2K1, DUSP4, MAPK14, DUSP19, MAP3K5, DUSP16, DUSP22, MAPK8IP3, MAP3K2 [Compleat, NetworkBlast]
- OBSL1, RPS6KA5, RPS6KA4, HOXB9, HOXA10, HOXA9, PTPRR, MAPK11, MAPK14, MAPKAPK3, MYLK3, SLX4IP, RHBDF1, MKNK1, DUSP16, MYLK2, MKNK2 [hu.MAP2]
- MAP2K7, CEP290, DUSP1, MAPK8, MAPK9, MAP2K4, MAPK10, MAP2K1, MAPK11, MAPK14, TRIB1, DUSP16, MAPK8IP3, MAP3K2, DUSP10 [Compleat, NetworkBlast]
- MAP2K7, DUSP1, MAPK8, MAPK9, MAP2K4, MAPK10, MAP2K1, MAPK14, DUSP19, MAP3K5, DUSP16, DUSP22, MAPK8IP3, MAP3K2, DUSP10 [Compleat, NetworkBlast]